Organism: Fuerstiella marisgermanici. Proteins placed by automatic annotation (unreviewed entries).

Sub-pathway: FMN from riboflavin (ATP route)
Step 1 of 1: riboflavin kinase (EC 2.7.1.26); FAD synthase (EC 2.7.7.2). Genes: ribF (Fuma_04403, A0A1P8WL29)
  riboflavin + ATP = FMN + ADP + H(+) [RHEA:14357]
  FMN + ATP + H(+) = FAD + diphosphate [RHEA:17237]

Pathway: FMN biosynthesis (cofactor biosynthesis) in Fuerstiella marisgermanici.
